Pathway: beta-Alanine metabolism - Ostrinia nubilalis (European corn borer)
KEGG pathway onu00410
Organism: Ostrinia nubilalis (European corn borer) (Eukaryotes > Animals > Insects > Lepidoptera)
Derived from the reference map by orthology, which does not show that the pathway is active here.
Class: Metabolism > Metabolism of other amino acids

[Malonate semialdehyde pathway, propanoyl-CoA => acetyl-CoA (module M00013, complete in this genome)]
(1) Propanoyl-CoA <=> Propenoyl-CoA. Electron-transferring flavoprotein + Propanoyl-CoA <=> Reduced electron-transferring flavoprotein + Propenoyl-CoA (R04432, EC 1.3.8.1). Catalysed by butyryl-CoA dehydrogenase: Arc42 (135082340). Alternatively: Propanoyl-CoA + Oxygen <=> Propenoyl-CoA + Hydrogen peroxide (R12356, EC 1.3.3.6). Catalysed by acyl-CoA oxidase: Acox3 (135072057), 135072062, 135081736, 135082408, 135082506, 135082615, 135083197, 135084365.
(2) Propenoyl-CoA <=> 3-Hydroxypropionyl-CoA. 3-Hydroxypropionyl-CoA <=> Propenoyl-CoA + H2O (R03045, EC 4.2.1.17). Catalysed by enoyl-CoA hydratase: Echs1 (135074398); enoyl-CoA hydratase / long-chain 3-hydroxyacyl-CoA dehydrogenase: Mtpalpha (135087797).
(3) 3-Hydroxypropionyl-CoA <=> 3-Hydroxypropanoate. 3-Hydroxypropanoate + CoA <=> 3-Hydroxypropionyl-CoA + H2O (R03158, EC 3.1.2.4). Catalysed by 3-hydroxyisobutyryl-CoA hydrolase: Hibch (135073698).
(4) 3-Hydroxypropanoate <=> 3-Oxopropanoate. 3-Hydroxypropanoate + NAD+ <=> 3-Oxopropanoate + NADH + H+ (R01608, EC 1.1.1.59). Catalysed by 3-hydroxyisobutyrate/3-hydroxypropionate dehydrogenase: hibadh (135074710).
(5) 3-Oxopropanoate => Acetyl-CoA. 3-Oxopropanoate + CoA + NAD+ <=> Acetyl-CoA + CO2 + NADH + H+ (R00705, EC 1.2.1.18, 1.2.1.27). Catalysed by malonate-semialdehyde dehydrogenase (acetylating) / methylmalonate-semialdehyde dehydrogenase: 135078086. Alternatively: 3-Oxopropanoate + CoA + NADP+ <=> Acetyl-CoA + CO2 + NADPH + H+ (R00706, EC 1.2.1.18). Catalysed by malonate-semialdehyde dehydrogenase (acetylating) / methylmalonate-semialdehyde dehydrogenase: 135078086.

[Pyrimidine degradation, uracil => beta-alanine, thymine => 3-aminoisobutanoate (module M00046, complete in this genome)]
(1) Uracil <=> 5,6-Dihydrouracil. 5,6-Dihydrouracil + NADP+ <=> Uracil + NADPH + H+ (R00978, EC 1.3.1.2). Catalysed by dihydropyrimidine dehydrogenase (NADP+): su(r) (135074683).
(2) 5,6-Dihydrouracil <=> 3-Ureidopropionate. 5,6-Dihydrouracil + H2O <=> 3-Ureidopropionate (R02269, EC 3.5.2.2). Catalysed by dihydropyrimidinase: CRMP (135084082).
(3) 3-Ureidopropionate <=> beta-Alanine. 3-Ureidopropionate + H2O <=> beta-Alanine + CO2 + Ammonia (R00905, EC 3.5.1.6). Catalysed by beta-ureidopropionase: 135079249, 135079251, 135079323.
(4) New starting compound: Thymine => (R)-5,6-Dihydrothymine. (R)-5,6-Dihydrothymine + NADP+ <=> Thymine + NADPH + H+ (R01415, EC 1.3.1.2). Catalysed by dihydropyrimidine dehydrogenase (NADP+): su(r).
(5) (R)-5,6-Dihydrothymine => (R)-3-Ureidoisobutyrate. (R)-5,6-Dihydrothymine + H2O <=> (R)-3-Ureidoisobutyrate (R03055, EC 3.5.2.2). Catalysed by dihydropyrimidinase: CRMP.
(6) (R)-3-Ureidoisobutyrate => (R)-3-Amino-2-methylpropanoate. (R)-3-Ureidoisobutyrate + H2O <=> (R)-3-Amino-2-methylpropanoate + CO2 + Ammonia (R04666, EC 3.5.1.6). Catalysed by beta-ureidopropionase: 135079249, 135079251, 135079323.

[Further reactions]
beta-Alanine <=> 3-Oxopropanoate. beta-Alanine + 2-Oxoglutarate <=> 3-Oxopropanoate + L-Glutamate (R00908, EC 2.6.1.19). Catalysed by 4-aminobutyrate aminotransferase / (S)-3-amino-2-methylpropionate transaminase: Gabat (135071857).
Carnosine => beta-Alanine + L-Histidine. Carnosine + H2O <=> beta-Alanine + L-Histidine (R01166, EC 3.4.13.18). Catalysed by cytosolic nonspecific dipeptidase: Cndp2 (135082039).
L-Aspartate => beta-Alanine. L-Aspartate <=> beta-Alanine + CO2 (R00489, EC 4.1.1.11, 4.1.1.15). Catalysed by glutamate decarboxylase: Gad1 (135085066); sulfinoalanine decarboxylase / aspartate 1-decarboxylase: black (135077133), 135081586.
Spermine => Spermidine + 3-Aminopropanal. Spermine + Oxygen + H2O <=> Spermidine + 3-Aminopropanal + Hydrogen peroxide (R09076, EC 1.5.3.16). Catalysed by spermine oxidase: 135076222, 135085485, 135085487.
3-Aminopropanal => beta-Alanine. 3-Aminopropanal + NAD+ + H2O <=> beta-Alanine + NADH + H+ (R00904, EC 1.2.1.3). Catalysed by aldehyde dehydrogenase (NAD+): 135072649, 135072650, 135073814, 135073842, Aldh (135079265), Aldh-III (135080029); aldehyde dehydrogenase family 7 member A1: Aldh7A1 (135071980).
4-Aminobutyraldehyde => 4-Aminobutanoate. 4-Aminobutyraldehyde + NAD+ + H2O <=> 4-Aminobutanoate + NADH + H+ (R02549, EC 1.2.1.3). Catalysed by aldehyde dehydrogenase (NAD+): 135072649, 135072650, 135073814, 135073842, Aldh, Aldh-III; aldehyde dehydrogenase family 7 member A1: Aldh7A1.

[Modules complete in this genome]
Pyrimidine degradation, uracil => beta-alanine, thymine => 3-aminoisobutanoate (M00046)
Malonate semialdehyde pathway, propanoyl-CoA => acetyl-CoA (M00013)
